DUMP biosynthesis in Paenacidovorax monticola

Class: Pyrimidine metabolism. Proteins placed by automatic annotation (unreviewed entries).

Sub-pathway: dUMP from dCTP (dUTP route)
Step 1 of 2: dCTP deaminase (EC 3.5.4.13). Genes: dcd (H9L24_20890, A0A7H0HFD4)
  dCTP + H2O + H(+) = dUTP + NH4(+) [RHEA:22680]
Step 2 of 2: dUTP diphosphatase (EC 3.6.1.23). Genes: dut (H9L24_08775, A0A7H0HJW7)
  dUTP + H2O = dUMP + diphosphate + H(+) [RHEA:10248]
